eumelanin biosynthesis

Organism: Boechera stricta
Source: BstrictaCyc enzyme list, placed on PMN pathways by enzyme name (computationally predicted pathway/genome database)

Identifier: PWY-6498
Synonyms: melanochrome biosynthesis; melanogenesis
Pathway class: Other Biosynthesis
Evidence in the reference record: computational

Summary (from the reference record of this pathway):
Summary from MetaCyc:

Eumelanin is a common type of melanin pigment, which is found in hair and skin. There are two types of eumelanin, black and brown, which differ by their pattern of polymer bonds. A small amount of black eumelanin in the absence of other pigments causes grey hair, while a small amount of brown eumelanin in the absence of other pigments causes yellow (blond) color hair.

Spectroscopic studies of the biosynthesis of eumelanin showed that it takes place in three chromophoric phases. The first phase corresponds to the formation of the red pigment L-dopachrome (λmax 475 nm) (see L-dopa and L-dopachrome biosynthesis). The second phase corresponds to a purple intermediate, which was designated melanochrome, with a broad absorption maximum at 540 nm, and the third phase is characterized by a general absorption due to eumelanin.

The oxidation of L-dopachrome to melanochrome occurs spontaneously in vitro but has been shown to be under enzymatic control in vivo. L-dopachrome is converted into two compounds - a spontaneous decarboxylation to 5,6-dihydroxyindole, and an enzymatic tautomerization to 5,6-dihydroxyindole-2-carboxylate [PMID 4031539]. Both of these products are then oxidized to quinones, which are polymerized to form melanochrome and eventually eumelanin.

In vertebrates, the pathway involves the activities of three related proteins, all members of the tyrosinase gene family: tyrosinase (HS01248), tyrosinase-related protein 1 (G-11989) and tyrosinase-related protein 2 (G-11991).

The enzymatic activities of tyrosinase and tyrosinase-related protein 2 (L-dopachrome tautomerase) are well established. Tyrosinase is the initial, rate-limiting enzyme of melanogenesis, catalyzing the first two steps from L-tyrosine via L-dopa to dopaquinone, which goes through a series of spontaneous reactions yielding L-dopachrome (see L-dopa and L-dopachrome biosynthesis). Subsequently, the G-11991-encoded L-dopachrome tautomerase converts L-dopachrome into 5,6-dihydroxyindole-2-carboxylate (DHICA).

The role of the third family member, G-11989, is less clear. Despite its structural similarity to Tyr and Dct, the enzymatic function of Tyrp1 is controversial and might be species-specific [PMID 11775055]. A MONOMER-15620 (DHICA oxidase) activity has been demonstrated for the murine G-11989 protein [PMID 8027058, 7813420, 7855068], but in humans HS01248 and not TYRP1 performs this function [PMID 9758418, 11171088]. As Tyr and Tyrp1 are part of the ‘melanogenic complex’ and are known to form heterodimers, it is possible that the main function of human Tyrp1 is to stabilize tyrosinase [PMID 7787879, 9822646, 18042623].

The two products of L-dopachrome oxidation, indole-5,6-quinone and indole-5,6-quinone-2-carboxylate, polymerize to form a mixture of different dimers and trimers, known under the name melanochrome. The polymerization can be induced by the presence of certain metal ions such as Ni2+ or Zn2+, but could also be catalyzed enzymatically by tyrosinase or by peroxidases. Different routes were shown to result in the formation of different compounds. For example, studies using 5,6-dihydroxyindole as substrate found that the predominant product was the 2-2'-linked dimer 2-(5,6-dihydroxy-1H-indol-2-yl)-1H-indole-5,6-diol when metal ions were added, but the 2-4'-linked dimer 2-(5,6-dihydroxy-1H-indol-4-yl)-1H-indole-5,6-diol when tyrosinase was added. When peroxidase was added to the reaction, the 2-4'-linked dimer was still formed, but a third product, the 2-7'-linked dimer 2-(5,6-dihydroxy-1H-indol-7-yl)-1H-indole-5,6-diol was also present. Similarly, when indole-5,6-quinone-2-carboxylate was used as substrate, the predominant product was the 4-4'-linked dimer 4-(2-carboxylato-5,6-dihydroxy-1H-indol-4-yl)-5,6-dihydroxy-1H-indole-2-carboxylate when metal ions were added, but the 4-7'-linked dimer 7-(2-carboxylato-5,6-dihydroxy-1H-indol-4-yl)-5,6-dihydroxy-1H-indole-2-carboxylate when tyrosinase was added.

Defects in TYR result in various forms of albinism. Mutations in TYRP1 in mice result in brown fur, but mutations in the human gene result in a form of oculocutaneous albinism (OCA3).

Reaction steps:
1. L-dopachrome => 5,6-dihydroxyindole-2-carboxylate (EC 5.3.3.12; DOPACHROME-DELTA-ISOMERASE-RXN)
   enzyme: L-dopachrome tautomerase, encoded by Bostr.6251s0132, Bostr.6864s0080, Bostr.26833s0541
2. 5,6-dihydroxyindole-2-carboxylate + dioxygen + a reduced two electron carrier => indole-5,6-quinone-2-carboxylate + 2 H2O + an oxidized electron carrier (RXN-11406)
   no enzyme is linked to this step in the database
3. H+ + L-dopachrome => 5,6-dihydroxyindole + CO2 (RXN-11403; spontaneous)
4. 5,6-dihydroxyindole + dioxygen + a reduced two electron carrier => indole-5,6-quinone + 2 H2O + an oxidized electron carrier (RXN-11404)
   no enzyme is linked to this step in the database
5. indole-5,6-quinone + indole-5,6-quinone-2-carboxylate + 5,6-dihydroxyindole-2-carboxylate + 5,6-dihydroxyindole => melanochrome (RXN-11408)
   no enzyme is linked to this step in the database
   follows step 2
6. n melanochrome => eumelanin (RXN-11444)
   no enzyme is linked to this step in the database

Genes (3): Bostr.6251s0132, Bostr.6864s0080, Bostr.26833s0541
